AMP biosynthesis via salvage pathway in Acetobacterium woodii DSM 1030

Class: Purine metabolism. Proteins placed by automatic annotation (unreviewed entries).

Sub-pathway: AMP from ADP
Step 1 of 1: adenylate kinase (EC 2.7.4.3). Genes: adk (Awo_c28430, H6LGT0)
  AMP + ATP = 2 ADP [RHEA:12973]

Sub-pathway: AMP from adenine
Step 1 of 1: adenine phosphoribosyltransferase (EC 2.4.2.7). Genes: apt (Awo_c21800, H6LC06)
  AMP + diphosphate = 5-phospho-alpha-D-ribose 1-diphosphate + adenine [RHEA:16609]
